fructose degradation

Organism: Streptococcus pneumoniae Taiwan19F-14
Source: SPNE487213Cyc 17.0 (computationally predicted pathway/genome database)

Identifier: PWY0-1314
Pathway class: Sugars Degradation
Evidence: computational

Steps:
1. ATP + fructose-1-phosphate => H+ + ADP + fructose-1,6-bisphosphate (EC 2.7.1.56; 1PFRUCTPHOSN-RXN)
   enzyme: 1-phosphofructokinase, encoded by pfkB (SPT_1325); located in unknown space

Genes (1): pfkB
